# MC3R
Organism: Sus scrofa

Ligands in cell-cell communication lists:
AGRP (Agouti-related protein): listed by ConnectomeDB2025; inferred from the human pair; PMID 11747427, 9311920, 9819197, 9893984
ASIP (Agouti-signaling protein): listed by ConnectomeDB2025; inferred from the human pair; PMID 9058374
POMC (Pro-opiomelanocortin): listed by ConnectomeDB2025; inferred from the human pair; PMID 10358030, 10493100, 7774675